MapMan bin: Cell cycle organisation > cytokinesis > preprophase microtubule organization
Species: Solanum lycopersicum
Database: MapMan bin assignment (PLAZA 5.0)
Identifier: 13.4.1
Parent bin: Cell cycle organisation > cytokinesis
Child terms with annotated genes: Cell cycle organisation > cytokinesis > preprophase microtubule organization > microtubule-associated protein (MOR1) (1); Cell cycle organisation > cytokinesis > preprophase microtubule organization > TON1-TRM-PP2A (TTP) preprophase band formation complex (13); Cell cycle organisation > cytokinesis > preprophase microtubule organization > mitosis division plane protein (TAN1) (1); Cell cycle organisation > cytokinesis > preprophase microtubule organization > microtubule orientation regulator (CLASP) (2); Cell cycle organisation > cytokinesis > preprophase microtubule organization > microtubule orientation-stabilizing factor (SABRE) (2); Cell cycle organisation > cytokinesis > preprophase microtubule organization > microtubule-based motor protein (Kinesin-14) (2)

Cell cycle organisation > cytokinesis > preprophase microtubule organization > microtubule-associated protein (MOR1) (1):
- LOC101263666 (protein MOR1)

Cell cycle organisation > cytokinesis > preprophase microtubule organization > TON1-TRM-PP2A (TTP) preprophase band formation complex (13):
TRM3/4 LOC101256372 LOC101257003 LOC101252803 PP2Ac2 LOC101245881 Solyc04g007100.4 Solyc02g089050.4 PP2Ac1 LOC101253887 LOC101244115 LOC101267244 LOC101259540

Cell cycle organisation > cytokinesis > preprophase microtubule organization > mitosis division plane protein (TAN1) (1):
LOC101267071

Cell cycle organisation > cytokinesis > preprophase microtubule organization > microtubule orientation regulator (CLASP) (2):
- LOC101265274 (CLIP-associated protein-like)
- LOC101260646 (CLIP-associated protein-like)

Cell cycle organisation > cytokinesis > preprophase microtubule organization > microtubule orientation-stabilizing factor (SABRE) (2):
- LOC101252761 (protein SABRE-like)
- Solyc04g076540.4

Cell cycle organisation > cytokinesis > preprophase microtubule organization > microtubule-based motor protein (Kinesin-14) (2):
LOC101260250 Solyc12g005250.2
